L-proline degradation into L-glutamate in Hydrogenophaga aromaticivorans

Class: Amino-acid degradation. Proteins placed by automatic annotation (unreviewed entries).

Sub-pathway: L-glutamate from L-proline
Step 2 of 2: L-glutamate gamma-semialdehyde dehydrogenase (EC 1.2.1.88); proline dehydrogenase (EC 1.5.5.2). Genes: F3K02_19095 (A0A7Y8H0E8)
  L-glutamate 5-semialdehyde + NAD(+) + H2O = L-glutamate + NADH + 2 H(+) [RHEA:30235]
  L-proline + a quinone = (S)-1-pyrroline-5-carboxylate + a quinol + H(+) [RHEA:23784]
